Organism: Marchantia polymorpha
Source: MapMan bin assignment (PLAZA 5.0)

Genes assigned to this bin (2):
- Mapoly0010s0017
- Mapoly0048s0067

MapMan bin: Protein homeostasis > ubiquitin-proteasome system > ubiquitin-fold protein deconjugation > ubiquitin deconjugation > OTU deubiquitinase activities > deubiquitinase (OTU3-4)
Identifier: 19.2.3.1.2.3
Parent bin: Protein homeostasis > ubiquitin-proteasome system > ubiquitin-fold protein deconjugation > ubiquitin deconjugation > OTU deubiquitinase activities
